MapMan bin: RNA processing > mRNA sequestration > ribonuclease (TSN)
Species: Miscanthus sinensis
Database: MapMan bin assignment (PLAZA 5.0)
Identifier: 16.8.5
Parent bin: RNA processing > mRNA sequestration

Genes assigned to this bin (4):
Misin12G065300, Misin07G355200, Misin08G150800, Misin11G065500
